One subsystem of Gut microbiome atlas model msp_1064, a genome-scale metabolic model of unclassified Veillonellaceae (metagenomic species pangenome msp_1064): 3 reactions.
The model file names no subsystems; reactions are grouped by the subsystem or pathway that their identifiers have in BiGG, VMH, KEGG or MetaCyc, so a group may be only a fragment of its pathway.

1. myo-Inositol:NAD+ 2-oxidoreductase, EC 1.1.1.18
   NADH + H+ + 2-Inosose → NAD + L-Inositol  (cytosol)

2. 1D-myo-Inositol 3-phosphate phosphahydrolase, EC 3.1.3.25
   H2O + Inositol 3-phosphate → Phosphate + H+ + L-Inositol  (cytosol)

3. dTTP:alpha-D-glucose-1-phosphate thymidylyltransferase, EC 2.7.7.24, 2.7.7.33
   Glucose-1-phosphate + TTP ⇌ PPi + dTDPglucose  (cytosol)

Subsystem: Streptomycin biosynthesis